Organism: Actinidia chinensis
Source: MapMan bin assignment (PLAZA 5.0)

Genes assigned to this bin (2):
- Actinidia39015
- Actinidia00189

MapMan bin: RNA biosynthesis > RNA polymerase III-dependent transcription > TFIIIc transcription factor complex > component TFC2/YY1
Identifier: 15.4.4.2
Parent bin: RNA biosynthesis > RNA polymerase III-dependent transcription > TFIIIc transcription factor complex
